Pathway: Fructose and mannose metabolism - Kitasatospora purpeofusca
KEGG pathway kpur00051
Organism: Kitasatospora purpeofusca (Prokaryotes > Bacteria > Actinomycetota > Kitasatospora)
Derived from the reference map by orthology, which does not show that the pathway is active here.
Only part of this genome's gene assignments is listed here.
Class: Metabolism > Carbohydrate metabolism

Reactions:
* D-Fructose 6-phosphate => D-Fructose 1,6-bisphosphate. ATP + D-Fructose 6-phosphate <=> ADP + D-Fructose 1,6-bisphosphate (R00756, EC 2.7.1.11). Catalysed by ATP-dependent phosphofructokinase / diphosphate-dependent phosphofructokinase: ACFCLZ_33405.
* D-Fructose 1,6-bisphosphate => D-Fructose 6-phosphate. D-Fructose 1,6-bisphosphate + H2O <=> D-Fructose 6-phosphate + Orthophosphate (R00762, EC 3.1.3.11). Catalysed by fructose-1,6-bisphosphatase II: glpX (ACFCLZ_16290).
* D-Fructose 6-phosphate <=> D-Fructose 1,6-bisphosphate. Diphosphate + D-Fructose 6-phosphate <=> Orthophosphate + D-Fructose 1,6-bisphosphate (R00764, EC 2.7.1.90). Catalysed by ATP-dependent phosphofructokinase / diphosphate-dependent phosphofructokinase: ACFCLZ_33405.
* D-Fructose 1,6-bisphosphate <=> D-Glyceraldehyde 3-phosphate. D-Fructose 1,6-bisphosphate <=> Glycerone phosphate + D-Glyceraldehyde 3-phosphate (R01068, EC 4.1.2.13). Catalysed by fructose-bisphosphate aldolase, class II: fbaA (ACFCLZ_18985); fructose-bisphosphate aldolase / 2-amino-3,7-dideoxy-D-threo-hept-6-ulosonate synthase: ACFCLZ_05050.
* D-Glyceraldehyde 3-phosphate <=> Glycerone phosphate (R01015, EC 5.3.1.1). Catalysed by triosephosphate isomerase (TIM): tpiA (ACFCLZ_26870).
* D-Fructose 1-phosphate <=> Glycerone phosphate + D-Glyceraldehyde (R02568, EC 4.1.2.13). Catalysed by fructose-bisphosphate aldolase, class II: fbaA; fructose-bisphosphate aldolase / 2-amino-3,7-dideoxy-D-threo-hept-6-ulosonate synthase: ACFCLZ_05050.
